Gut microbiome atlas model msp_0612: Propanoate metabolism
Organism: unclassified Oscillospiraceae (metagenomic species pangenome msp_0612)
8 reactions.
The model file names no subsystems; reactions are grouped by the subsystem or pathway that their identifiers have in BiGG, VMH, KEGG or MetaCyc, so a group may be only a fragment of its pathway.

1. Malonyl-CoA:pyruvate carboxyltransferase (rxn00258), EC 2.1.3.1
   Pyruvate + Malonyl-CoA <-> Acetyl-CoA + Oxaloacetate  (cytosol)

2. Acetoacetyl-CoA:acetate CoA-transferase (rxn00990), EC 2.8.3.8
   Acetate + Acetoacetyl-CoA <-> Acetyl-CoA + Acetoacetate  (cytosol)

3. Propinol adenylate:CoA ligase (AMP-forming) (rxn00675), EC 6.2.1.1, 6.2.1.17
   CoA + Propionyladenylate -> AMP + Propionyl-CoA  (cytosol)

4. acetyl-CoA:phosphate acetyltransferase (rxn00670), EC 2.3.1.8
   Phosphate + H+ + Propionyl-CoA <-> CoA + Propionyl phosphate  (cytosol)

5. 2-oxobutanoate:ferredoxin 2-oxidoreductase (CoA-propanoylating) (rxn14178), EC 1.2.7.1, 1.2.7.2
   CoA + 2-Oxobutyrate + 2 Oxidizedferredoxin <-> CO2 + 2 H+ + Propionyl-CoA + 2 Reducedferredoxin  (cytosol)

6. Glycerone-phosphate phospho-lyase (rxn00748), EC 4.2.3.3
   Glycerone-phosphate -> Phosphate + H+ + 2-Oxopropanal  (cytosol)

7. Propanoate:CoA ligase (AMP-forming) (rxn00986), EC 6.2.1.1, 6.2.1.17
   PPi + Propionyladenylate -> ATP + H+ + Propionate  (cytosol)

8. Acetyl-CoA:formate C-acetyltransferase (rxn04794), EC 2.3.1.54
   CoA + 2-Oxobutyrate -> Formate + Propionyl-CoA  (cytosol)